Organism: Setaria italica
Source: MapMan bin assignment (PLAZA 5.0)

Component RPN1 (3):
Seita.1G089700, Seita.6G248200, Seita.7G152200

Component RPN11 (2):
Seita.3G240100 Seita.5G049400

Component RPN12 (2):
Seita.6G025200, Seita.7G233000

Component RPN13 (1):
Seita.3G119900

Component RPN2 (2):
Seita.6G022000, Seita.7G231100

Component RPN3 (2):
Seita.6G240800, Seita.2G292200

Component RPN5 (1):
Seita.9G009000

Component RPN6 (2):
Seita.3G382800, Seita.7G111100

Component RPN7 (2):
Seita.1G221200, Seita.7G143500

Component RPN8 (1):
Seita.3G026200

Component RPN9 (2):
Seita.7G221400, Seita.9G306800

Component RPN10 (2):
Seita.9G289600, Seita.9G472500

MapMan bin: Protein homeostasis > ubiquitin-proteasome system > 26S proteasome > 19S regulatory particle > non-ATPase components
Identifier: 19.2.5.2.2
Parent bin: Protein homeostasis > ubiquitin-proteasome system > 26S proteasome > 19S regulatory particle
Child terms with annotated genes: Protein homeostasis > ubiquitin-proteasome system > 26S proteasome > 19S regulatory particle > non-ATPase components > regulatory component RPN1 (3); Protein homeostasis > ubiquitin-proteasome system > 26S proteasome > 19S regulatory particle > non-ATPase components > regulatory component RPN11 (2); Protein homeostasis > ubiquitin-proteasome system > 26S proteasome > 19S regulatory particle > non-ATPase components > regulatory component RPN12 (2); Protein homeostasis > ubiquitin-proteasome system > 26S proteasome > 19S regulatory particle > non-ATPase components > regulatory component RPN13 (1); Protein homeostasis > ubiquitin-proteasome system > 26S proteasome > 19S regulatory particle > non-ATPase components > regulatory component RPN2 (2); Protein homeostasis > ubiquitin-proteasome system > 26S proteasome > 19S regulatory particle > non-ATPase components > regulatory component RPN3 (2); Protein homeostasis > ubiquitin-proteasome system > 26S proteasome > 19S regulatory particle > non-ATPase components > regulatory component RPN5 (1); Protein homeostasis > ubiquitin-proteasome system > 26S proteasome > 19S regulatory particle > non-ATPase components > regulatory component RPN6 (2); Protein homeostasis > ubiquitin-proteasome system > 26S proteasome > 19S regulatory particle > non-ATPase components > regulatory component RPN7 (2); Protein homeostasis > ubiquitin-proteasome system > 26S proteasome > 19S regulatory particle > non-ATPase components > regulatory component RPN8 (1); Protein homeostasis > ubiquitin-proteasome system > 26S proteasome > 19S regulatory particle > non-ATPase components > regulatory component RPN9 (2); Protein homeostasis > ubiquitin-proteasome system > 26S proteasome > 19S regulatory particle > non-ATPase components > regulatory component RPN10 (2)
